Glycolysis in Crenobacter luteus

Class: Carbohydrate degradation. Proteins placed by automatic annotation (unreviewed entries).

Sub-pathway: D-glyceraldehyde 3-phosphate and glycerone phosphate from D-glucose
Step 2 of 4: glucose-6-phosphate isomerase (EC 5.3.1.9). Genes: pgi (AVW16_01975, A0A163BDT6), pgi (AVW16_13940, A0A165EN35)
  alpha-D-glucose 6-phosphate = beta-D-fructose 6-phosphate [RHEA:11816]
Step 4 of 4: fructose-bisphosphate aldolase (EC 4.1.2.13). Genes: AVW16_13660 (A0A165EXJ9)
  beta-D-fructose 1,6-bisphosphate = D-glyceraldehyde 3-phosphate + dihydroxyacetone phosphate [RHEA:14729]

Sub-pathway: D-glyceraldehyde 3-phosphate from glycerone phosphate
Step 1 of 1: triose-phosphate isomerase (EC 5.3.1.1). Genes: tpiA (AVW16_10945, A0A163CQX8)
  D-glyceraldehyde 3-phosphate = dihydroxyacetone phosphate [RHEA:18585]

Sub-pathway: pyruvate from D-glyceraldehyde 3-phosphate
Step 2 of 5: phosphoglycerate kinase (EC 2.7.2.3). Genes: pgk (AVW16_13670, A0A163BTM2)
  (2R)-3-phosphoglycerate + ATP = (2R)-3-phospho-glyceroyl phosphate + ADP [RHEA:14801]
Step 3 of 5: phosphoglycerate mutase (2,3-diphosphoglycerate-dependent) (EC 5.4.2.11); phosphoglycerate mutase (2,3-diphosphoglycerate-independent) (EC 5.4.2.12). Genes: gpmA (AVW16_12505, A0A163C7P8), gpmI (AVW16_00500, A0A163CEV0)
  (2R)-2-phosphoglycerate = (2R)-3-phosphoglycerate [RHEA:15901]
Step 4 of 5: phosphopyruvate hydratase (EC 4.2.1.11). Genes: eno (AVW16_10135, A0A161R7S6)
  (2R)-2-phosphoglycerate = phosphoenolpyruvate + H2O [RHEA:10164]
Step 5 of 5: pyruvate kinase (EC 2.7.1.40). Genes: AVW16_09320 (A0A163CUC2)
  pyruvate + ATP = phosphoenolpyruvate + ADP + H(+) [RHEA:18157]
